Organism: Oreochromis aureus. Proteins placed by automatic annotation (unreviewed entries).

Sub-pathway: FAD from FMN
Step 1 of 1: FAD synthase (EC 2.7.7.2). Genes: FLAD1 (A0A668TNE2)
  FMN + ATP + H(+) = FAD + diphosphate [RHEA:17237]

Pathway: FAD biosynthesis (cofactor biosynthesis) in Oreochromis aureus.
